Organism: Amnibacterium kyonggiense. Proteins placed by automatic annotation (unreviewed entries).

Sub-pathway: (S)-allantoin from urate
Step 1 of 3: factor independent urate hydroxylase (EC 1.7.3.3). Genes: CLV52_0107 (A0A4R7FPJ2)
  urate + O2 + H2O = 5-hydroxyisourate + H2O2 [RHEA:21368]

Pathway: urate degradation (purine metabolism) in Amnibacterium kyonggiense.
